Carbohydrate metabolism > starch metabolism > degradation > phosphorylation > phosphoglucan, water dikinase (PWD)
Trochodendron aralioides, MapMan bin assignment (PLAZA 5.0)

Identifier: 3.2.3.1.2
Parent bin: Carbohydrate metabolism > starch metabolism > degradation > phosphorylation

Genes assigned to this bin (1):
- TAR362G0786
